L-proline biosynthesis in Ampelomyces quisqualis

Class: Amino-acid biosynthesis. Proteins placed by automatic annotation (unreviewed entries).

Sub-pathway: L-glutamate 5-semialdehyde from L-glutamate
Step 2 of 2: glutamate-5-semialdehyde dehydrogenase (EC 1.2.1.41). Genes: BDU57DRAFT_512497 (A0A6A5QX52)
  L-glutamate 5-semialdehyde + phosphate + NADP(+) = L-glutamyl 5-phosphate + NADPH + H(+) [RHEA:19541]

Sub-pathway: L-proline from L-glutamate 5-semialdehyde
Step 1 of 1: pyrroline-5-carboxylate reductase (EC 1.5.1.2). Genes: BDU57DRAFT_513646 (A0A6A5QNT9)
  L-proline + NADP(+) = (S)-1-pyrroline-5-carboxylate + NADPH + 2 H(+) [RHEA:14109]

Not placed at a step:
Other members. Genes: BDU57DRAFT_558471 (A0A6A5QKJ5)
